Organism: Geobacillus zalihae. Proteins placed by automatic annotation (unreviewed entries).

Sub-pathway: N-formimidoyl-L-glutamate from L-histidine
Step 1 of 3: histidine ammonia-lyase (EC 4.3.1.3). Genes: hutH (IC807_15620, A0A7H1S029)
  L-histidine = trans-urocanate + NH4(+) [RHEA:21232]
Step 2 of 3: urocanate hydratase (EC 4.2.1.49). Genes: hutU (IC807_02465, A0A7H1RWE1)
  4-imidazolone-5-propanoate = trans-urocanate + H2O [RHEA:13101]
Step 3 of 3: imidazolonepropionase (EC 3.5.2.7). Genes: hutI (IC807_02470, A0A7H1RWE2)
  4-imidazolone-5-propanoate + H2O = N-formimidoyl-L-glutamate [RHEA:23660]

Sub-pathway: L-glutamate from N-formimidoyl-L-glutamate (hydrolase route)
Step 1 of 1: formimidoylglutamase (EC 3.5.3.8). Genes: hutG (IC807_02455, A0A7H1RWD9)
  N-formimidoyl-L-glutamate + H2O = formamide + L-glutamate [RHEA:22492]

Pathway: L-histidine degradation into L-glutamate (amino-acid degradation) in Geobacillus zalihae.
